L-isoleucine biosynthesis in Meinhardsimonia xiamenensis

Class: Amino-acid biosynthesis. Proteins placed by automatic annotation (unreviewed entries).

Sub-pathway: 2-oxobutanoate from L-threonine
Step 1 of 1: threonine ammonia-lyase (EC 4.3.1.19). Genes: ilvA (SAMN05216257_101205, A0A1G8Y7A0)
  L-threonine = 2-oxobutanoate + NH4(+) [RHEA:22108]

Sub-pathway: 2-oxobutanoate from pyruvate
Step 1 of 3: (R)-citramalate synthase (EC 2.3.3.21). Genes: SAMN05216257_102516 (A0A1G9BEG2)
  pyruvate + acetyl-CoA + H2O = (3R)-citramalate + CoA + H(+) [RHEA:19045]

Sub-pathway: L-isoleucine from 2-oxobutanoate
Step 1 of 4: acetolactate synthase (EC 2.2.1.6). Genes: SAMN05216257_10758 (A0A1G9GEI5), SAMN05216257_10759 (A0A1G9GEP0)
  2 pyruvate + H(+) = (2S)-2-acetolactate + CO2 [RHEA:25249]
Step 2 of 4: ketol-acid reductoisomerase (NADP(+)) (EC 1.1.1.86); ketol-acid reductoisomerase [NAD(P)(+)] (EC 1.1.1.383). Genes: ilvC (SAMN05216257_103309, A0A1G9D125)
  (2R)-2,3-dihydroxy-3-methylbutanoate + NADP(+) = (2S)-2-acetolactate + NADPH + H(+) [RHEA:22068]
  (2R,3R)-2,3-dihydroxy-3-methylpentanoate + NADP(+) = (S)-2-ethyl-2-hydroxy-3-oxobutanoate + NADPH + H(+) [RHEA:13493]
Step 3 of 4: dihydroxy-acid dehydratase (EC 4.2.1.9). Genes: ilvD (SAMN05216257_10173, A0A1G8XUZ6)
  (2R,3R)-2,3-dihydroxy-3-methylpentanoate = (S)-3-methyl-2-oxopentanoate + H2O [RHEA:27694]
  (2R)-2,3-dihydroxy-3-methylbutanoate = 3-methyl-2-oxobutanoate + H2O [RHEA:24809]
Step 4 of 4: branched-chain-amino-acid transaminase (EC 2.6.1.42). Genes: ilvE (SAMN05216257_101572, A0A1G8Z6P3)
  L-valine + 2-oxoglutarate = 3-methyl-2-oxobutanoate + L-glutamate [RHEA:24813]
  L-isoleucine + 2-oxoglutarate = (S)-3-methyl-2-oxopentanoate + L-glutamate [RHEA:24801]
  L-leucine + 2-oxoglutarate = 4-methyl-2-oxopentanoate + L-glutamate [RHEA:18321]
